L-homocysteine biosynthesis in Rhodopseudomonas faecalis

Class: Amino-acid biosynthesis. Proteins placed by automatic annotation (unreviewed entries).

Sub-pathway: L-homocysteine from S-adenosyl-L-homocysteine
Step 1 of 1: adenosylhomocysteinase (EC 3.13.2.1). Genes: ahcY (BJ122_1314, A0A318T8E0)
  S-adenosyl-L-homocysteine + H2O = L-homocysteine + adenosine [RHEA:21708]
